LOC103342913 targets
Prunus mume, PlantRegMap

Product: putative WRKY transcription factor 26
Method: promoter scan with the factor's binding motif, no further support

Genes with the motif in their promoter (615):
CBF, ETR1, LOC103318532, LOC103318622, LOC103318627, LOC103318631, LOC103318641, LOC103318776, LOC103318812, LOC103318928, LOC103318991, LOC103319030, LOC103319038, LOC103319084, LOC103319095, LOC103319109, LOC103319169, LOC103319187, LOC103319220, LOC103319275, LOC103319288, LOC103319315, LOC103319340, LOC103319382, LOC103319456,
LOC103319464, LOC103319483, LOC103319489, LOC103319541, LOC103319543, LOC103319546, LOC103319547, LOC103319563, LOC103319607, LOC103319627, LOC103319732, LOC103319775, LOC103319788, LOC103319860, LOC103320042, LOC103320062, LOC103320116, LOC103320158, LOC103320160, LOC103320182, LOC103320185, LOC103320263, LOC103320285, LOC103320394, LOC103320424,
LOC103320555, LOC103320576, LOC103320616, LOC103320645, LOC103320664, LOC103320680, LOC103320714, LOC103320727, LOC103320734, LOC103320767, LOC103320843, LOC103320868, LOC103320871, LOC103320887, LOC103320897, LOC103320925, LOC103320969, LOC103320986, LOC103321063, LOC103321073, LOC103321094, LOC103321230, LOC103321254, LOC103321343, LOC103321371,
LOC103321418, LOC103321482, LOC103321529, LOC103321554, LOC103321610, LOC103321698, LOC103321699, LOC103321800, LOC103321815, LOC103321817, LOC103321887, LOC103321969, LOC103322091, LOC103322101, LOC103322156, LOC103322160, LOC103322203, LOC103322228, LOC103322234, LOC103322250, LOC103322317, LOC103322356, LOC103322357, LOC103322382, LOC103322418,
LOC103322429, LOC103322450, LOC103322451, LOC103322469, LOC103322474, LOC103322570, LOC103322573, LOC103322574, LOC103322580, LOC103322714, LOC103322781, LOC103322796, LOC103322805, LOC103322834, LOC103322986, LOC103323056, LOC103323133, LOC103323160, LOC103323209, LOC103323228, LOC103323279, LOC103323337, LOC103323447, LOC103323480, LOC103323505,
LOC103323535, LOC103323542, LOC103323571, LOC103323621, LOC103323672, LOC103323733, LOC103323805, LOC103323807, LOC103323823, LOC103323827, LOC103323872, LOC103323904, LOC103324012, LOC103324019, LOC103324050, LOC103324052, LOC103324086, LOC103324087, LOC103324098, LOC103324131, LOC103324154, LOC103324157, LOC103324221, LOC103324271, LOC103324390,
LOC103324396, LOC103324484, LOC103324587, LOC103324590, LOC103324623, LOC103324789, LOC103324845, LOC103325008, LOC103325009, LOC103325020, LOC103325027, LOC103325102, LOC103325112, LOC103325216, LOC103325237, LOC103325280, LOC103325316, LOC103325352, LOC103325368, LOC103325376, LOC103325402, LOC103325479, LOC103325502, LOC103325541, LOC103325545,
LOC103325546, LOC103325609, LOC103325614, LOC103325685, LOC103325711, LOC103325719, LOC103325763, LOC103325766, LOC103325821, LOC103325871, LOC103325893, LOC103325926, LOC103325935, LOC103325963, LOC103325970, LOC103326113, LOC103326133, LOC103326202, LOC103326258, LOC103326271, LOC103326298, LOC103326359, LOC103326368, LOC103326381, LOC103326418,
LOC103326595, LOC103326606, LOC103326613, LOC103326618, LOC103326620, LOC103326681, LOC103326897, LOC103326939, LOC103326961, LOC103326967, LOC103326974, LOC103326975, LOC103327032, LOC103327033, LOC103327038, LOC103327196, LOC103327428, LOC103327447, LOC103327563, LOC103327606, LOC103327641, LOC103327687, LOC103327809, LOC103327812, LOC103327825,
LOC103327832, LOC103327833, LOC103327837, LOC103327857, LOC103327899, LOC103327914, LOC103327925, LOC103327946, LOC103327964, LOC103327970, LOC103327997, LOC103328014, LOC103328040, LOC103328047, LOC103328131, LOC103328150, LOC103328233, LOC103328238, LOC103328265, LOC103328317, LOC103328329, LOC103328343, LOC103328413, LOC103328721, LOC103328880,
LOC103328924, LOC103328956, LOC103329132, LOC103329255, LOC103329257, LOC103329263, LOC103329291, LOC103329346, LOC103329362, LOC103329376, LOC103329459, LOC103329461, LOC103329530, LOC103329562, LOC103329613, LOC103329650, LOC103329870, LOC103329978, LOC103330132, LOC103330139, LOC103330310, LOC103330411, LOC103330452, LOC103330470, LOC103330519,
LOC103330543, LOC103330594, LOC103330622, LOC103330673, LOC103330713, LOC103330792, LOC103330850, LOC103330867, LOC103330951, LOC103331011, LOC103331014, LOC103331024, LOC103331030, LOC103331087, LOC103331117, LOC103331126, LOC103331197, LOC103331206, LOC103331238, LOC103331262, LOC103331322, LOC103331347, LOC103331381, LOC103331392, LOC103331412,
LOC103331512, LOC103331603, LOC103331652, LOC103331681, LOC103331690, LOC103331704, LOC103331793, LOC103331919, LOC103331959, LOC103332030, LOC103332109, LOC103332178, LOC103332265, LOC103332319, LOC103332336, LOC103332346, LOC103332453, LOC103332547, LOC103332568, LOC103332596, LOC103332650, LOC103332663, LOC103332672, LOC103332738, LOC103332764,
LOC103332780, LOC103332791, LOC103332895, LOC103332963, LOC103332966, LOC103333077, LOC103333139, LOC103333174, LOC103333175, LOC103333187, LOC103333274, LOC103333313, LOC103333334, LOC103333374, LOC103333389, LOC103333413, LOC103333419, LOC103333457, LOC103333458, LOC103333581, LOC103333645, LOC103333657, LOC103333684, LOC103333746, LOC103333777,
LOC103333786, LOC103333798, LOC103333804, LOC103333921, LOC103333925, LOC103333957, LOC103334087, LOC103334088, LOC103334196, LOC103334197, LOC103334290, LOC103334311, LOC103334379, LOC103334461, LOC103334466, LOC103334533, LOC103334632, LOC103334677, LOC103334726, LOC103334811, LOC103334919, LOC103334928, LOC103334931, LOC103334987, LOC103335070,
LOC103335086, LOC103335106, LOC103335108, LOC103335123, LOC103335161, LOC103335230, LOC103335321, LOC103335384, LOC103335500, LOC103335554, LOC103335613, LOC103335683, LOC103335685, LOC103335688, LOC103335689, LOC103335709, LOC103335768, LOC103335770, LOC103335785, LOC103335801, LOC103335844, LOC103335861, LOC103335886, LOC103335898, LOC103335927,
LOC103335935, LOC103336130, LOC103336274, LOC103336286, LOC103336307, LOC103336315, LOC103336323, LOC103336330, LOC103336333, LOC103336403, LOC103336430, LOC103336431, LOC103336446, LOC103336468, LOC103336509, LOC103336540, LOC103336572, LOC103336600, LOC103336611, LOC103336653, LOC103336783, LOC103336805, LOC103336808, LOC103336838, LOC103336849,
LOC103336894, LOC103336988, LOC103337009, LOC103337055, LOC103337069, LOC103337071, LOC103337270, LOC103337274, LOC103337279, LOC103337318, LOC103337469, LOC103337527, LOC103337598, LOC103337600, LOC103337642, LOC103337657, LOC103337688, LOC103337751, LOC103337783, LOC103337810, LOC103337819, LOC103337936, LOC103338061, LOC103338068, LOC103338070,
LOC103338110, LOC103338228, LOC103338297, LOC103338392, LOC103338469, LOC103338472, LOC103338518, LOC103338610, LOC103338635, LOC103338691, LOC103338723, LOC103338788, LOC103338874, LOC103338917, LOC103338958, LOC103338962, LOC103339044, LOC103339082, LOC103339110, LOC103339144, LOC103339191, LOC103339201, LOC103339217, LOC103339231, LOC103339233,
LOC103339251, LOC103339313, LOC103339387, LOC103339418, LOC103339436, LOC103339558, LOC103339678, LOC103339704, LOC103339718, LOC103339760, LOC103339906, LOC103339909, LOC103339929, LOC103339933, LOC103339981, LOC103339985, LOC103339995, LOC103340020, LOC103340046, LOC103340058, LOC103340087, LOC103340125, LOC103340167, LOC103340240, LOC103340310,
LOC103340340, LOC103340342, LOC103340348, LOC103340361, LOC103340370, LOC103340479, LOC103340480, LOC103340531, LOC103340537, LOC103340549, LOC103340565, LOC103340607, LOC103340716, LOC103340853, LOC103340875, LOC103340877, LOC103340913, LOC103340939, LOC103340966, LOC103340996, LOC103341011, LOC103341063, LOC103341090, LOC103341095, LOC103341110,
LOC103341145, LOC103341176, LOC103341272, LOC103341277, LOC103341413, LOC103341456, LOC103341467, LOC103341500, LOC103341501, LOC103341529, LOC103341569, LOC103341579, LOC103341629, LOC103341771, LOC103341841, LOC103342010, LOC103342020, LOC103342037, LOC103342105, LOC103342176, LOC103342233, LOC103342294, LOC103342296, LOC103342305, LOC103342410,
LOC103342412, LOC103342501, LOC103342516, LOC103342552, LOC103342557, LOC103342610, LOC103342634, LOC103342649, LOC103342660, LOC103342711, LOC103342752, LOC103342800, LOC103342965, LOC103343062, LOC103343063, LOC103343151, LOC103343198, LOC103343202, LOC103343277, LOC103343348, LOC103343734, LOC103343744, LOC103343847, LOC103343909, LOC103344258,
LOC103344503, LOC103344531, LOC103344561, LOC103344625, LOC103344628, LOC103344629, LOC103344708, LOC107880135, LOC107880144, LOC107880258, LOC107880418, LOC107880432, LOC107880752, LOC107880812, LOC107880892, LOC107880973, LOC107881002, LOC107881004, LOC107881196, LOC107881352, LOC107881433, LOC107881608, LOC107881690, LOC107881753, LOC107881863,
LOC107881867, LOC107881882, LOC107881895, LOC107882005, TRNAD-GUC, TRNAE-UUC, TRNAF-GAA, TRNAG-GCC, TRNAH-GUG, TRNAK-CUU, TRNAL-AAG, TRNAR-UCU, TRNAS-AGA, TRNAS-GCU, TRNAY-GUA
